Cysteine and methionine metabolism - Paenibacillus peoriae
KEGG pathway ppeo00270
Organism: Paenibacillus peoriae (Prokaryotes > Bacteria > Bacilli > Paenibacillus)
The steps and any description are KEGG's general ones. This genome's genes are matched to them by orthology.
Class: Metabolism > Amino acid metabolism

[Methionine salvage pathway (module M00034, complete in this genome)]
(1) L-Methionine => S-Adenosyl-L-methionine. Orthophosphate + Diphosphate + S-Adenosyl-L-methionine <=> ATP + L-Methionine + H2O (R00177, EC 2.5.1.6). Catalysed by S-adenosylmethionine synthetase: ABE82_23275.
(2) S-Adenosyl-L-methionine => S-Adenosylmethioninamine. S-Adenosyl-L-methionine + H+ <=> S-Adenosylmethioninamine + CO2 (R00178, EC 4.1.1.50). Catalysed by S-adenosylmethionine decarboxylase: ABE82_06870, ABE82_19435.
(3) S-Adenosylmethioninamine => 5'-Methylthioadenosine. S-Adenosylmethioninamine + Putrescine <=> 5'-Methylthioadenosine + Spermidine (R01920, EC 2.5.1.16). Catalysed by spermidine synthase: ABE82_11740, ABE82_00610.
(4) 5'-Methylthioadenosine => 5-Methylthio-D-ribose. 5'-Methylthioadenosine + H2O <=> Adenine + 5-Methylthio-D-ribose (R01401, EC 3.2.2.9). Catalysed by adenosylhomocysteine nucleosidase: ABE82_16030, ABE82_18120.
(5) 5-Methylthio-D-ribose => S-Methyl-5-thio-D-ribose 1-phosphate. ATP + 5-Methylthio-D-ribose <=> ADP + S-Methyl-5-thio-D-ribose 1-phosphate (R04143, EC 2.7.1.100). Catalysed by 5-methylthioribose kinase: mtnK (ABE82_08210).
- Alternative to steps 4-5: 5'-Methylthioadenosine => S-Methyl-5-thio-D-ribose 1-phosphate. 5'-Methylthioadenosine + Orthophosphate <=> Adenine + S-Methyl-5-thio-D-ribose 1-phosphate (R01402, EC 2.4.2.28). Catalysed by purine-nucleoside/S-methyl-5'-thioadenosine phosphorylase / adenosine deaminase: ABE82_16660.
(6) S-Methyl-5-thio-D-ribose 1-phosphate <=> S-Methyl-5-thio-D-ribulose 1-phosphate (R04420, EC 5.3.1.23). Catalysed by methylthioribose-1-phosphate isomerase: mtnA (ABE82_08205).
(7) S-Methyl-5-thio-D-ribulose 1-phosphate => 2,3-Diketo-5-methylthiopentyl-1-phosphate. S-Methyl-5-thio-D-ribulose 1-phosphate <=> 2,3-Diketo-5-methylthiopentyl-1-phosphate + H2O (R07392, EC 4.2.1.109). Catalysed by methylthioribulose-1-phosphate dehydratase: ABE82_14775.
(8) 2,3-Diketo-5-methylthiopentyl-1-phosphate <=> 2-Hydroxy-3-keto-5-methylthiopentenyl-1-phosphate (R07393, EC 5.3.2.5). Catalysed by 2,3-diketo-5-methylthiopentyl-1-phosphate enolase: mtnW (ABE82_14765).
(9) 2-Hydroxy-3-keto-5-methylthiopentenyl-1-phosphate => 1,2-Dihydroxy-5-(methylthio)pent-1-en-3-one. 2-Hydroxy-3-keto-5-methylthiopentenyl-1-phosphate + H2O <=> 1,2-Dihydroxy-5-(methylthio)pent-1-en-3-one + Orthophosphate (R07394, EC 3.1.3.87). Catalysed by 2-hydroxy-3-keto-5-methylthiopentenyl-1-phosphate phosphatase: mtnX (ABE82_14770).
(10) 1,2-Dihydroxy-5-(methylthio)pent-1-en-3-one => 4-Methylthio-2-oxobutanoic acid. 1,2-Dihydroxy-5-(methylthio)pent-1-en-3-one + Oxygen <=> 4-Methylthio-2-oxobutanoic acid + Formate (R07364, EC 1.13.11.54). Catalysed by 1,2-dihydroxy-3-keto-5-methylthiopentene dioxygenase: ABE82_14165.
(11) 4-Methylthio-2-oxobutanoic acid <=> L-Methionine. L-Glutamine + 4-Methylthio-2-oxobutanoic acid <=> 2-Oxoglutaramate + L-Methionine (R12507, EC 2.6.1.117). Catalysed by L-glutamine---4-(methylsulfanyl)-2-oxobutanoate aminotransferase: ABE82_14745, ABE82_18125.

[Methionine biosynthesis, aspartate => homoserine => methionine (module M00017, complete in this genome)]
(1) L-Aspartate => 4-Phospho-L-aspartate. ATP + L-Aspartate <=> ADP + 4-Phospho-L-aspartate (R00480, EC 2.7.2.4). Catalysed by aspartate kinase: ABE82_15565, ABE82_10435.
(2) 4-Phospho-L-aspartate => L-Aspartate 4-semialdehyde. L-Aspartate 4-semialdehyde + Orthophosphate + NADP+ <=> 4-Phospho-L-aspartate + NADPH + H+ (R02291, EC 1.2.1.11). Catalysed by aspartate-semialdehyde dehydrogenase: ABE82_10430.
(3) L-Aspartate 4-semialdehyde <=> L-Homoserine. L-Homoserine + NAD+ <=> L-Aspartate 4-semialdehyde + NADH + H+ (R01773, EC 1.1.1.3). Catalysed by homoserine dehydrogenase: ABE82_19280. Alternatively: L-Homoserine + NADP+ <=> L-Aspartate 4-semialdehyde + NADPH + H+ (R01775, EC 1.1.1.3). Catalysed by homoserine dehydrogenase: ABE82_19280.
(4) L-Homoserine <=> O-Succinyl-L-homoserine. Succinyl-CoA + L-Homoserine <=> CoA + O-Succinyl-L-homoserine (R01777, EC 2.3.1.46). Catalysed by homoserine O-succinyltransferase/O-acetyltransferase: ABE82_07700.
(5) O-Succinyl-L-homoserine => L-Cystathionine. O-Succinyl-L-homoserine + L-Cysteine <=> L-Cystathionine + Succinate (R03260, EC 2.5.1.48). Catalysed by cystathionine gamma-synthase: ABE82_07705.
(6) From the product of step 3: L-Homoserine => O-Phospho-L-homoserine. ATP + L-Homoserine <=> ADP + O-Phospho-L-homoserine (R01771, EC 2.7.1.39). Catalysed by homoserine kinase: ABE82_19275.
(7) O-Phospho-L-homoserine => L-Cystathionine. Reaction R13363. No gene is listed for this step.
(8) L-Cystathionine => L-Homocysteine. L-Cystathionine + H2O <=> L-Homocysteine + Ammonia + Pyruvate (R01286, EC 4.4.1.13). Catalysed by cysteine-S-conjugate beta-lyase: ABE82_07710.
(9) L-Homocysteine => L-Methionine. 5-Methyltetrahydrofolate + L-Homocysteine <=> Tetrahydrofolate + L-Methionine (R00946, EC 2.1.1.13). Catalysed by 5-methyltetrahydrofolate--homocysteine methyltransferase: ABE82_14160; methionine synthase / methylenetetrahydrofolate reductase (NADH): ABE82_15890. Alternatively: 5-Methyltetrahydropteroyltri-L-glutamate + L-Homocysteine <=> Tetrahydropteroyltri-L-glutamate + L-Methionine (R04405, EC 2.1.1.14). Catalysed by 5-methyltetrahydropteroyltriglutamate--homocysteine methyltransferase: ABE82_24030.

[Cysteine biosynthesis, serine => cysteine (module M00021, complete in this genome)]
(1) L-Serine <=> O-Acetyl-L-serine. L-Serine + Acetyl-CoA <=> O-Acetyl-L-serine + CoA (R00586, EC 2.3.1.30). Catalysed by serine O-acetyltransferase: ABE82_22645.
(2) O-Acetyl-L-serine + Hydrogen sulfide => L-Cysteine. O-Acetyl-L-serine + Hydrogen sulfide <=> L-Cysteine + Acetate (R00897, EC 2.5.1.47). Catalysed by cysteine synthase: ABE82_00330, ABE82_04485.

[Cysteine biosynthesis, methionine => cysteine (module M00609, partly present)]
(1) L-Methionine => S-Adenosyl-L-methionine. Reaction R00177 (ABE82_23275), as in step 1 of module M00034.
(2) S-Adenosyl-L-methionine => S-Adenosyl-L-homocysteine. Reaction R10404. No gene is listed for this step.
(3) S-Adenosyl-L-homocysteine => S-Ribosyl-L-homocysteine. S-Adenosyl-L-homocysteine + H2O <=> S-Ribosyl-L-homocysteine + Adenine (R00194, EC 3.2.2.9). Catalysed by adenosylhomocysteine nucleosidase: ABE82_16030, ABE82_18120.
(4) S-Ribosyl-L-homocysteine => L-Homocysteine. S-Ribosyl-L-homocysteine <=> (S)-4,5-Dihydroxypentane-2,3-dione + L-Homocysteine (R01291, EC 4.4.1.21). Catalysed by S-ribosylhomocysteine lyase: ABE82_02735.
(5) L-Homocysteine => L-Cystathionine. O-Acetyl-L-serine + L-Homocysteine <=> L-Cystathionine + Acetate (R10305, EC 2.5.1.134). Catalysed by cystathionine beta-synthase (O-acetyl-L-serine): ABE82_11205.
(6) L-Cystathionine <=> L-Cysteine. L-Cystathionine + H2O <=> L-Cysteine + Ammonia + 2-Oxobutanoate (R01001, EC 4.4.1.1). Catalysed by cystathionine gamma-lyase / homocysteine desulfhydrase: ABE82_11210.

[Methionine degradation (module M00035, partly present)]
(1) L-Methionine => S-Adenosyl-L-methionine. Reaction R00177 (ABE82_23275), as in step 1 of module M00034.
(2) S-Adenosyl-L-methionine => S-Adenosyl-L-homocysteine. S-Adenosyl-L-methionine + DNA cytosine <=> S-Adenosyl-L-homocysteine + 5-Methylcytosine in DNA (R04858, EC 2.1.1.37). Catalysed by DNA (cytosine-5)-methyltransferase 1: ABE82_07355, ABE82_25650, ABE82_26565.
(3) S-Adenosyl-L-homocysteine => L-Homocysteine. S-Adenosyl-L-homocysteine + H2O <=> Adenosine + L-Homocysteine (R00192, EC 3.13.2.1). Catalysed by adenosylhomocysteinase: ABE82_16765.
(4) L-Serine + L-Homocysteine => L-Cystathionine. Reaction R01290. No gene is listed for this step.

[Further reactions]
- Methanethiol => L-Methionine. O-Acetyl-L-homoserine + Methanethiol <=> L-Methionine + Acetate (R00651, EC 2.5.1.49). Catalysed by O-acetylhomoserine (thiol)-lyase: ABE82_02550.
- 5'-Methylthioadenosine => 5'-S-Methyl-5'-thioinosine. 5'-Methylthioadenosine + H2O <=> 5'-S-Methyl-5'-thioinosine + Ammonia (R09660, EC 3.5.4.31). Catalysed by 5-methylthioadenosine/S-adenosylhomocysteine deaminase: ABE82_14840.
- 1,2-Dihydroxy-5-(methylthio)pent-1-en-3-one => 3-(Methylthio)propanoate. 1,2-Dihydroxy-5-(methylthio)pent-1-en-3-one + Oxygen <=> 3-(Methylthio)propanoate + Formate + CO (R07363, EC 1.13.11.53). Catalysed by 1,2-dihydroxy-3-keto-5-methylthiopentene dioxygenase: ABE82_14165.
- L-Homocysteine => L-Methionine. S-Methyl-L-methionine + L-Homocysteine <=> 2 L-Methionine (R11063, EC 2.1.1.10). Catalysed by homocysteine S-methyltransferase: mmuM (ABE82_25055).
- S-Inosyl-L-homocysteine => S-Adenosyl-L-homocysteine. S-Adenosyl-L-homocysteine + H2O <=> S-Inosyl-L-homocysteine + Ammonia (R00193, EC 3.5.4.28). Catalysed by 5-methylthioadenosine/S-adenosylhomocysteine deaminase: ABE82_14840.
- L-Homoserine => O-Acetyl-L-homoserine. Acetyl-CoA + L-Homoserine <=> CoA + O-Acetyl-L-homoserine (R01776, EC 2.3.1.31). Catalysed by homoserine O-succinyltransferase/O-acetyltransferase: ABE82_07700.
- O-Acetyl-L-homoserine => L-Homocysteine. O-Acetyl-L-homoserine + Hydrogen sulfide <=> L-Homocysteine + Acetate (R01287, EC 2.5.1.49). Catalysed by O-acetylhomoserine (thiol)-lyase: ABE82_02550.
- O-Acetyl-L-homoserine => L-Homocysteine. O-Acetyl-L-homoserine + Thiosulfate + Thioredoxin + H+ <=> L-Homocysteine + Sulfite + Thioredoxin disulfide + Acetate (R02026). Catalysed by cystathionine gamma-synthase: ABE82_07705; O-acetylhomoserine (thiol)-lyase: ABE82_02550.
- O-Acetyl-L-homoserine => L-Cystathionine. O-Acetyl-L-homoserine + L-Cysteine <=> L-Cystathionine + Acetate (R03217, EC 2.5.1.48). Catalysed by cystathionine gamma-synthase: ABE82_07705.
- O-Succinyl-L-homoserine => 2-Oxobutanoate. O-Succinyl-L-homoserine + H2O <=> 2-Oxobutanoate + Succinate + Ammonia (R00999, EC 2.5.1.48). Catalysed by cystathionine gamma-synthase: ABE82_07705.
- 2-Oxobutanoate <=> (S)-2-Aminobutanoate. (S)-2-Aminobutanoate + 2-Oxoglutarate <=> 2-Oxobutanoate + L-Glutamate (R10991, EC 2.6.1.42). Catalysed by branched-chain amino acid aminotransferase: ABE82_19265.
- O-Succinyl-L-homoserine => L-Homocysteine. O-Succinyl-L-homoserine + Hydrogen sulfide <=> L-Homocysteine + Succinate (R01288, EC 2.5.1.48). Catalysed by cystathionine gamma-synthase: ABE82_07705.
- L-Cysteine <=> Pyruvate. L-Cysteine + H2O <=> Hydrogen sulfide + Pyruvate + Ammonia (R00782, EC 4.4.1.1, 4.4.1.13). Catalysed by cysteine-S-conjugate beta-lyase: ABE82_07710; cystathionine gamma-lyase / homocysteine desulfhydrase: ABE82_11210.
- Mercaptopyruvate => 3-Mercaptolactate. 3-Mercaptolactate + NAD+ <=> Mercaptopyruvate + NADH + H+ (R03104, EC 1.1.1.27). Catalysed by L-lactate dehydrogenase: ldh (ABE82_02315), ABE82_13575.
- Mercaptopyruvate => Pyruvate. Mercaptopyruvate + Thioredoxin <=> Hydrogen sulfide + Pyruvate + Thioredoxin disulfide (R03105, EC 2.8.1.2). Catalysed by thiosulfate/3-mercaptopyruvate sulfurtransferase: ABE82_17595.
- L-Cystine => Thiocysteine. L-Cystine + H2O <=> Pyruvate + Ammonia + Thiocysteine (R02408, EC 4.4.1.1, 4.4.1.13). Catalysed by cysteine-S-conjugate beta-lyase: ABE82_07710; cystathionine gamma-lyase / homocysteine desulfhydrase: ABE82_11210.
- L-Serine => Dehydroalanine. L-Serine <=> Dehydroalanine + H2O (R00590, EC 4.3.1.17). Catalysed by L-serine dehydratase: ABE82_02010, ABE82_02015.
- O-Phospho-L-serine <=> 3-Phosphonooxypyruvate. O-Phospho-L-serine + 2-Oxoglutarate <=> 3-Phosphonooxypyruvate + L-Glutamate (R04173, EC 2.6.1.52). Catalysed by phosphoserine aminotransferase: ABE82_07785.
- 3-Phosphonooxypyruvate <=> 3-Phospho-D-glycerate. 3-Phospho-D-glycerate + NAD+ <=> 3-Phosphonooxypyruvate + NADH + H+ (R01513, EC 1.1.1.95). Catalysed by D-3-phosphoglycerate dehydrogenase / 2-oxoglutarate reductase: ABE82_15195.
- O-Phospho-L-serine => L-Cysteine. O-Phospho-L-serine + Hydrogen sulfide <=> L-Cysteine + Orthophosphate (R07274, EC 2.5.1.47). Catalysed by cysteine synthase: ABE82_00330, ABE82_04485.
- L-Methionine S-oxide => L-Methionine. L-Methionine + Thioredoxin disulfide + H2O <=> L-Methionine S-oxide + Thioredoxin (R02025, EC 1.8.4.14). Catalysed by L-methionine (R)-S-oxide reductase: ABE82_03505.
- (2R)-3-Sulfolactate <=> 3-Sulfopyruvate. (2R)-3-Sulfolactate + NAD+ <=> 3-Sulfopyruvate + NADH + H+ (R07136, EC 1.1.1.37). Catalysed by malate dehydrogenase: ABE82_08450.

[Modules complete in this genome]
- Cysteine biosynthesis, serine => cysteine (M00021)
- Methionine salvage pathway (M00034)
- Methionine biosynthesis, aspartate => homoserine => methionine (M00017)
